Lipopolysaccharide biosynthesis - Okeanomitos corallinicola
KEGG pathway ocf00540
Organism: Okeanomitos corallinicola (Prokaryotes > Bacteria > Cyanobacteriota > Okeanomitos)
Genes are placed on KEGG's reference pathway by orthology. The organism may not use every step.
Only part of this genome's gene assignments is listed here.
Class: Metabolism > Glycan biosynthesis and metabolism

Lipopolysaccharide (LPS) is the major component of the outer membrane of Gram-negative bacteria consisting of three domains: a hydrophobic anchor called lipid A, a non-repeating core oligosaccharide (OS) and a repetitive glycan polymer called O-antigen or O-polysaccharide (O-PS). The enzymes for the biosynthesis of lipid A are well conserved among Gram-negative bacterial species. The core OS connecting lipid A with O-antigen is divided into inner and outer parts. Five core types, K-12 and R1-R4, are identified in Escherichia coli, with the common inner part composed of Kdo (ketodeoxyoctulosonic acid) and Hep (heptose) residues and the outer part made of various sugar residues. O-antigen is the most variable part used for serotyping of pathogenic Escherichia coli, where about 170 types are known. All three domains are involved in toxicity, pathogenicity, antimicrobial resistance and other activities.

## Reactions
- UDP-N-acetyl-alpha-D-glucosamine => UDP-3-O-(3-hydroxytetradecanoyl)-N-acetylglucosamine. (3R)-3-Hydroxytetradecanoyl-[acyl-carrier protein] + UDP-N-acetyl-alpha-D-glucosamine <=> Acyl-carrier protein + UDP-3-O-(3-hydroxytetradecanoyl)-N-acetylglucosamine (R04567, EC 2.3.1.129). Catalysed by UDP-N-acetylglucosamine acyltransferase: lpxA (WJM97_10020).
- UDP-3-O-(3-hydroxytetradecanoyl)-N-acetylglucosamine => UDP-3-O-(3-hydroxytetradecanoyl)-D-glucosamine. UDP-3-O-(3-hydroxytetradecanoyl)-N-acetylglucosamine + H2O <=> UDP-3-O-(3-hydroxytetradecanoyl)-D-glucosamine + Acetate (R04587, EC 3.5.1.108). Catalysed by UDP-3-O-[3-hydroxymyristoyl] N-acetylglucosamine deacetylase: lpxC (WJM97_10030).
- UDP-3-O-(3-hydroxytetradecanoyl)-D-glucosamine => UDP-2,3-bis(3-hydroxytetradecanoyl)glucosamine. UDP-3-O-(3-hydroxytetradecanoyl)-D-glucosamine + (3R)-3-Hydroxytetradecanoyl-[acyl-carrier protein] <=> UDP-2,3-bis(3-hydroxytetradecanoyl)glucosamine + Acyl-carrier protein (R04550, EC 2.3.1.191). Catalysed by UDP-3-O-[3-hydroxymyristoyl] glucosamine N-acyltransferase: lpxD (WJM97_03650).
- UDP-2,3-bis(3-hydroxytetradecanoyl)glucosamine + Lipid X => Lipid A disaccharide. UDP-2,3-bis(3-hydroxytetradecanoyl)glucosamine + Lipid X <=> UDP + Lipid A disaccharide (R04606, EC 2.4.1.182). Catalysed by lipid-A-disaccharide synthase: lpxB (WJM97_10015).
